Acetyl-CoA biosynthesis in Dictyobacter aurantiacus

Class: Metabolic intermediate biosynthesis. Proteins placed by automatic annotation (unreviewed entries).

Sub-pathway: acetyl-CoA from acetate
Step 1 of 2: acetate kinase (EC 2.7.2.1). Genes: ackA (KDAU_28910, A0A401ZFC6)
  acetate + ATP = acetyl phosphate + ADP [RHEA:11352]
